Organism: Kiloniella litopenaei. Proteins placed by automatic annotation (unreviewed entries).

Other members. Genes: WH95_08115 (A0A0M2R7F2)

Pathway: purine nucleoside salvage (purine metabolism) in Kiloniella litopenaei.
